Organism: Caballeronia mineralivorans PML1(12). Proteins placed by automatic annotation (unreviewed entries).

Member: carnitine 3-dehydrogenase (EC 1.1.1.108). Genes: EOS_14900 (A0A0J1CY20)
  carnitine + NAD(+) = 3-dehydrocarnitine + NADH + H(+) [RHEA:19265]

Pathway: carnitine metabolism (amine and polyamine metabolism) in Caballeronia mineralivorans PML1(12).
